Pathway: Terpenoid backbone biosynthesis - Limosilactobacillus oris
KEGG pathway lor00900
Organism: Limosilactobacillus oris (Prokaryotes > Bacteria > Bacilli > Limosilactobacillus)
The steps and any description are KEGG's general ones. This genome's genes are matched to them by orthology.
Class: Metabolism > Metabolism of terpenoids and polyketides

[C10-C20 isoprenoid biosynthesis, bacteria (module M00364, complete in this genome)]
1. Dimethylallyl diphosphate + Isopentenyl diphosphate => Geranyl diphosphate. Dimethylallyl diphosphate + Isopentenyl diphosphate <=> Diphosphate + Geranyl diphosphate (R01658, EC 2.5.1.1). Catalysed by geranylgeranyl diphosphate synthase, type II: AYI71_12635.
2. Geranyl diphosphate + Isopentenyl diphosphate => trans,trans-Farnesyl diphosphate. Geranyl diphosphate + Isopentenyl diphosphate <=> Diphosphate + trans,trans-Farnesyl diphosphate (R02003, EC 2.5.1.10). Catalysed by geranylgeranyl diphosphate synthase, type II: AYI71_12635.
3. trans,trans-Farnesyl diphosphate + Isopentenyl diphosphate => Geranylgeranyl diphosphate. trans,trans-Farnesyl diphosphate + Isopentenyl diphosphate <=> Diphosphate + Geranylgeranyl diphosphate (R02061, EC 2.5.1.29). Catalysed by geranylgeranyl diphosphate synthase, type II: AYI71_12635.

[C5 isoprenoid biosynthesis, mevalonate pathway (module M00095, partly present)]
1. Acetyl-CoA <=> Acetoacetyl-CoA. 2 Acetyl-CoA <=> CoA + Acetoacetyl-CoA (R00238, EC 2.3.1.9). Catalysed by acetyl-CoA C-acetyltransferase: AYI71_05155, AYI71_14010.
2. Acetoacetyl-CoA + Acetyl-CoA => (S)-3-Hydroxy-3-methylglutaryl-CoA. (S)-3-Hydroxy-3-methylglutaryl-CoA + CoA <=> Acetyl-CoA + H2O + Acetoacetyl-CoA (R01978, EC 2.3.3.10). Catalysed by hydroxymethylglutaryl-CoA synthase: AYI71_00620, AYI71_05415.
3. (S)-3-Hydroxy-3-methylglutaryl-CoA => (R)-Mevalonate. Reaction R02082. No gene is listed for this step.
4. (R)-Mevalonate => (R)-5-Phosphomevalonate. ATP + (R)-Mevalonate <=> ADP + (R)-5-Phosphomevalonate (R02245, EC 2.7.1.36). Catalysed by mevalonate kinase: AYI71_12970.
5. (R)-5-Phosphomevalonate => (R)-5-Diphosphomevalonate. ATP + (R)-5-Phosphomevalonate <=> ADP + (R)-5-Diphosphomevalonate (R03245, EC 2.7.4.2). Catalysed by phosphomevalonate kinase: AYI71_12960.
6. (R)-5-Diphosphomevalonate => Isopentenyl diphosphate. ATP + (R)-5-Diphosphomevalonate <=> ADP + Orthophosphate + Isopentenyl diphosphate + CO2 (R01121, EC 4.1.1.33). Catalysed by diphosphomevalonate decarboxylase: AYI71_12965.
7. Isopentenyl diphosphate <=> Dimethylallyl diphosphate (R01123, EC 5.3.3.2). Catalysed by isopentenyl-diphosphate Delta-isomerase: AYI71_12955.

[Further reactions]
  (S)-3-Hydroxy-3-methylglutaryl-CoA <=> (R)-Mevalonate. (R)-Mevalonate + CoA + 2 NAD+ <=> (S)-3-Hydroxy-3-methylglutaryl-CoA + 2 NADH + 2 H+ (R02081, EC 1.1.1.88). Catalysed by hydroxymethylglutaryl-CoA reductase: AYI71_00910, AYI71_08400.
  D-Glyceraldehyde 3-phosphate + Pyruvate <=> 1-Deoxy-D-xylulose 5-phosphate. Pyruvate + D-Glyceraldehyde 3-phosphate <=> 1-Deoxy-D-xylulose 5-phosphate + CO2 (R05636, EC 2.2.1.7). Catalysed by 1-deoxy-D-xylulose-5-phosphate synthase: AYI71_01260, AYI71_13940.
  4-(Cytidine 5'-diphospho)-2-C-methyl-D-erythritol => 2-Phospho-4-(cytidine 5'-diphospho)-2-C-methyl-D-erythritol. 4-(Cytidine 5'-diphospho)-2-C-methyl-D-erythritol + ATP <=> 2-Phospho-4-(cytidine 5'-diphospho)-2-C-methyl-D-erythritol + ADP (R05634, EC 2.7.1.148). Catalysed by 4-diphosphocytidyl-2-C-methyl-D-erythritol kinase: ipk (AYI71_08355).
  trans,trans-Farnesyl diphosphate => di-trans,poly-cis-Undecaprenyl diphosphate. trans,trans-Farnesyl diphosphate + 8 Isopentenyl diphosphate <=> di-trans,poly-cis-Undecaprenyl diphosphate + 8 Diphosphate (R06447, EC 2.5.1.31). Catalysed by undecaprenyl diphosphate synthase: AYI71_00675, AYI71_05360.

[Modules complete in this genome]
  C10-C20 isoprenoid biosynthesis, bacteria (M00364)
